Pathway: Ubiquinone and other terpenoid-quinone biosynthesis - Latilactobacillus graminis
KEGG pathway lgm00130
Organism: Latilactobacillus graminis (Prokaryotes > Bacteria > Bacilli > Latilactobacillus)
Genes are placed on KEGG's reference pathway by orthology. The organism may not use every step.
Class: Metabolism > Metabolism of cofactors and vitamins

Ubiquinone (UQ), also called coenzyme Q, and plastoquinone (PQ) are electron carriers in oxidative phosphorylation and photosynthesis, respectively. The quinoid nucleus of ubiquinone is derived from the shikimate pathway; 4-hydroxybenzoate is directly formed from chorismate in bacteria, while it can be formed from either chorismate or tyrosine in yeast. The following biosynthesis of terpenoid moiety involves reactions of prenylation, decarboxylation, and three hydroxylations alternating with three methylations. The order of these reactions are somewhat different between bacteria and yeast. Phylloquinone (vitamin K1), menaquinone (vitamin K2), and tocopherol (vitamin E) are fat-soluble vitamins. Phylloquinone is a compound present in all photosynthetic plants serving as a cofactor for photosystem I-mediated electron transport. Menaquinone is an obligatory component of the electron-transfer pathway in bacteria.

Reactions:
- Phylloquinone => Phylloquinol. Phylloquinone + NADH + H+ <=> Phylloquinol + NAD+ (R03816, EC 1.6.5.2). Catalysed by NAD(P)H dehydrogenase (quinone): LG542_05100.
- Menaquinone => Menaquinol. Menaquinone + H+ + NADH <=> Menaquinol + NAD+ (R02964, EC 1.6.5.2). Catalysed by NAD(P)H dehydrogenase (quinone): LG542_05100.
